L-phenylalanine degradation in Hydrogenophaga intermedia

Class: Amino-acid degradation. Proteins placed by automatic annotation (unreviewed entries).

Sub-pathway: acetoacetate and fumarate from L-phenylalanine
Step 1 of 6: phenylalanine 4-monooxygenase (EC 1.14.16.1). Genes: BN948_01205 (A0A1L1PIQ0)
  (6R)-L-erythro-5,6,7,8-tetrahydrobiopterin + L-phenylalanine + O2 = (4aS,6R)-4a-hydroxy-L-erythro-5,6,7,8-tetrahydrobiopterin + L-tyrosine [RHEA:20273]
